Butanoate metabolism - Halalkalibacter krulwichiae
KEGG pathway bkw00650
Organism: Halalkalibacter krulwichiae (Prokaryotes > Bacteria > Bacilli > Halalkalibacter)
Genes are placed on KEGG's reference pathway by orthology. The organism may not use every step.
Class: Metabolism > Carbohydrate metabolism

Ketone body biosynthesis, acetyl-CoA => acetoacetate/3-hydroxybutyrate/acetone (module M00088, partly present):
(1) Acetyl-CoA <=> Acetoacetyl-CoA. 2 Acetyl-CoA <=> CoA + Acetoacetyl-CoA (R00238, EC 2.3.1.9). Catalysed by acetyl-CoA C-acetyltransferase: thlA_1 (BkAM31D_08975), thlA_2 (BkAM31D_16410), thlA_3 (BkAM31D_23385), mmgA (BkAM31D_24665).
(2) Acetoacetyl-CoA + Acetyl-CoA => (S)-3-Hydroxy-3-methylglutaryl-CoA. Reaction R01978. No gene is listed for this step.
(3) (S)-3-Hydroxy-3-methylglutaryl-CoA => Acetoacetate + Acetyl-CoA. (S)-3-Hydroxy-3-methylglutaryl-CoA <=> Acetyl-CoA + Acetoacetate (R01360, EC 4.1.3.4). Catalysed by hydroxymethylglutaryl-CoA lyase: yngG_1 (BkAM31D_04330), yngG_2 (BkAM31D_15810), yngG_3 (BkAM31D_23470).
(4) Acetoacetate <=> (R)-3-Hydroxybutanoate. (R)-3-Hydroxybutanoate + NAD+ <=> Acetoacetate + NADH + H+ (R01361, EC 1.1.1.30). Catalysed by 3-hydroxybutyrate dehydrogenase: bdhA_2 (BkAM31D_21535), bdhA_3 (BkAM31D_23365).
(5) From the product of step 3: Acetoacetate => Acetone. Reaction R01366. No gene is listed for this step.

Further reactions:
* Acetoacetate <=> Acetoacetyl-CoA. Succinyl-CoA + Acetoacetate <=> Succinate + Acetoacetyl-CoA (R00410, EC 2.8.3.5). Catalysed by 3-oxoacid CoA-transferase subunit A: scoA_1 (BkAM31D_16420), scoA_2 (BkAM31D_23395); 3-oxoacid CoA-transferase subunit B: scoB_2 (BkAM31D_16415), scoB_3 (BkAM31D_23390).
* Acetoacetyl-CoA <=> Acetoacetate. Acetoacetyl-CoA + Acetate <=> Acetoacetate + Acetyl-CoA (R01359, EC 2.8.3.8). Catalysed by acetate CoA/acetoacetate CoA-transferase alpha subunit: atoD (BkAM31D_12410); acetate CoA/acetoacetate CoA-transferase beta subunit: scoB_1 (BkAM31D_12405).
* Succinate <=> Fumarate. Quinone + Succinate <=> Hydroquinone + Fumarate (R02164, EC 1.3.5.1). Catalysed by succinate dehydrogenase flavoprotein subunit: frdA (BkAM31D_18380); succinate dehydrogenase iron-sulfur subunit: frdB (BkAM31D_18375); succinate dehydrogenase cytochrome b subunit: sdhC (BkAM31D_18385).
* (R)-Malate <=> Pyruvate. (R)-Malate + NAD+ <=> Pyruvate + CO2 + NADH + H+ (R00215, EC 1.1.1.83). Catalysed by tartrate dehydrogenase/decarboxylase / D-malate dehydrogenase: dmlA (BkAM31D_19350).
* Pyruvate => Acetyl-CoA. Acetyl-CoA + Formate <=> CoA + Pyruvate (R00212, EC 2.3.1.54). Catalysed by formate C-acetyltransferase: pflB (BkAM31D_11985).
* Pyruvate => (S)-2-Acetolactate. (S)-2-Acetolactate + CO2 <=> 2 Pyruvate (R00226, EC 2.2.1.6). Catalysed by acetolactate synthase I/II/III large subunit: mdlC_1 (BkAM31D_02785), ilvB_1 (BkAM31D_15830), ilvB_2 (BkAM31D_18290), mdlC_3 (BkAM31D_23520); acetolactate synthase I/III small subunit: ilvH (BkAM31D_18285).
* (R)-Acetoin <=> (R,R)-Butane-2,3-diol. (R,R)-Butane-2,3-diol + NAD+ <=> (R)-Acetoin + NADH + H+ (R02946, EC 1.1.1.4). Catalysed by meso-butanediol dehydrogenase / (S,S)-butanediol dehydrogenase / diacetyl reductase: budC (BkAM31D_10020).
* Diacetyl => (R)-Acetoin. (R)-Acetoin + NAD+ <=> Diacetyl + NADH + H+ (R02855, EC 1.1.1.303). Catalysed by meso-butanediol dehydrogenase / (S,S)-butanediol dehydrogenase / diacetyl reductase: budC.
* Diacetyl => (S)-Acetoin. Diacetyl + NADH + H+ <=> (S)-Acetoin + NAD+ (R09078, EC 1.1.1.304). Catalysed by meso-butanediol dehydrogenase / (S,S)-butanediol dehydrogenase / diacetyl reductase: budC.
* (S)-Acetoin <=> (S,S)-Butane-2,3-diol. (S,S)-Butane-2,3-diol + NAD+ <=> (S)-Acetoin + NADH + H+ (R03707, EC 1.1.1.76). Catalysed by meso-butanediol dehydrogenase / (S,S)-butanediol dehydrogenase / diacetyl reductase: budC.
* Pyruvate => Acetyl-CoA. 2 Reduced ferredoxin + Acetyl-CoA + CO2 + 2 H+ <=> 2 Oxidized ferredoxin + Pyruvate + CoA (R01196, EC 1.2.7.11). Catalysed by 2-oxoglutarate/2-oxoacid ferredoxin oxidoreductase subunit beta: korB (BkAM31D_14340).
* Butanal => Butanoyl-CoA. Butanal + CoA + NAD+ <=> Butanoyl-CoA + NADH + H+ (R01172, EC 1.2.1.10). Catalysed by acetaldehyde dehydrogenase: mhpF (BkAM31D_23415).
* Butanoyl-CoA => Crotonoyl-CoA. Butanoyl-CoA + FAD <=> FADH2 + Crotonoyl-CoA (R01175, EC 1.3.8.1). Catalysed by butyryl-CoA dehydrogenase: acdA_3 (BkAM31D_24650).
* Butanoyl-CoA <=> Butanoic acid. Butanoyl-CoA + Acetate <=> Butanoic acid + Acetyl-CoA (R01179, EC 2.8.3.8). Catalysed by acetate CoA/acetoacetate CoA-transferase alpha subunit: atoD; acetate CoA/acetoacetate CoA-transferase beta subunit: scoB_1.
* Crotonoyl-CoA <=> (S)-3-Hydroxybutanoyl-CoA. (S)-3-Hydroxybutanoyl-CoA <=> Crotonoyl-CoA + H2O (R03026, EC 4.2.1.150). Catalysed by short-chain-enoyl-CoA hydratase: paaF_1 (BkAM31D_02930), paaF_3 (BkAM31D_03030), paaF_5 (BkAM31D_07560), echA8_4 (BkAM31D_08905), echA8_5 (BkAM31D_23460).
* (S)-3-Hydroxybutanoyl-CoA <=> Acetoacetyl-CoA. (S)-3-Hydroxybutanoyl-CoA + NAD+ <=> Acetoacetyl-CoA + NADH + H+ (R01975, EC 1.1.1.35). Catalysed by 3-hydroxyacyl-CoA dehydrogenase: fadN (BkAM31D_20240).
* (S)-3-Hydroxybutanoyl-CoA <=> Acetoacetyl-CoA. (S)-3-Hydroxybutanoyl-CoA + NADP+ <=> Acetoacetyl-CoA + NADPH + H+ (R01976, EC 1.1.1.157). Catalysed by 3-hydroxybutyryl-CoA dehydrogenase: mmgB_1 (BkAM31D_02830), paaH (BkAM31D_03010), mmgB_2 (BkAM31D_03015), mmgB_4 (BkAM31D_08970), mmgB_5 (BkAM31D_24660).
* (R)-3-Hydroxybutanoyl-CoA <=> Poly-beta-hydroxybutyrate. n (R)-3-Hydroxybutanoyl-CoA <=> Poly-beta-hydroxybutyrate + n CoA (R04254, EC 2.3.1.304). Catalysed by poly[(R)-3-hydroxyalkanoate] polymerase subunit PhaC: phbC (BkAM31D_11395).
* 2-Hydroxyglutarate <=> 2-Hydroxyglutaryl-CoA. Acetyl-CoA + 2-Hydroxyglutarate <=> Acetate + 2-Hydroxyglutaryl-CoA (R04000, EC 2.8.3.12). Catalysed by glutaconate CoA-transferase, subunit A: catI (BkAM31D_02935); glutaconate CoA-transferase, subunit B: catJ_2 (BkAM31D_02950).
* meso-2,3-Butanediol <=> (R)-Acetoin. meso-2,3-Butanediol + NAD+ <=> (R)-Acetoin + NADH + H+ (R10505, EC 1.1.1.-). Catalysed by meso-butanediol dehydrogenase / (S,S)-butanediol dehydrogenase / diacetyl reductase: budC.

Compounds on the reference map, across all species:
Pyruvate; Acetyl-CoA; L-Glutamate; 2-Oxoglutarate; Succinate; Succinyl-CoA; Fumarate; Methanol; Butanoyl-CoA; Acetoacetate; Acetone; Succinate semialdehyde; Butanoic acid; Acetoacetyl-CoA; 4-Aminobutanoate; (S)-3-Hydroxy-3-methylglutaryl-CoA; (R)-Malate; Diacetyl; (R)-Acetoin; Crotonoyl-CoA; 4-Hydroxybutanoic acid; (R)-3-Hydroxybutanoate; (S)-3-Hydroxybutanoyl-CoA; Maleic acid; Butanal; (S)-Acetoin; Propan-2-ol; Vinylacetyl-CoA; Glutaconyl-1-CoA; Butanoylphosphate; 2-Hydroxyglutarate; (R,R)-Butane-2,3-diol; (S,S)-Butane-2,3-diol; 2-Hydroxyglutaryl-CoA; (R)-3-Hydroxybutanoyl-CoA; (R)-3-((R)-3-Hydroxybutanoyloxy)butanoate; (S)-2-Acetolactate; 1-Butanol; Poly-beta-hydroxybutyrate; 3-Butynoate; 3-Butyn-1-al; 3-Butyn-1-ol; 4-Hydroxybutyryl-CoA; Methyl acetate; meso-2,3-Butanediol; Propane; Butane

Related pathways:
* Glycolysis / Gluconeogenesis; Citrate cycle (TCA cycle); Alanine, aspartate and glutamate metabolism; Arginine and proline metabolism; Pyruvate metabolism; Vitamin B6 metabolism
